Organism: Rattus norvegicus (translated from human by orthology)
Evidence: text mining, prediction, high-throughput screens or automatic expansion of pathway diagrams; not curated as such by hand

Text-mined or predicted regulation:
Transcription factors without a cited paper, each regulates transcription of [this gene product]: A0A8I5ZMQ8, Ets1, Hnf4a, Tfap2c [PAZAR, DoRothEA confidence D]

Target: Alox12b
Identifier: A0A140TAE7